One subsystem of EMBL GEMs Holophaga foetida DSM 6591, a genome-scale metabolic model of Holophaga foetida DSM 6591: 3 reactions and 2 genes.
The model file names no subsystems; reactions are grouped by the subsystem or pathway that their identifiers have in BiGG, VMH, KEGG or MetaCyc, so a group may be only a fragment of its pathway.

1. Betaine-aldehyde dehydrogenase, EC 1.2.1.8
   Betaine aldehyde + H2O + NAD+ -> Glycine betaine + 2 H+ + NADH  (cytosol)
   Genes: WP_084053426.1

2. Dihydrolipoamide dehydrogenase
   NAD+ + Dihydrolipoyl carrier protein LarG -> H+ + NADH + Lipoyl carrier protein LarG  (cytosol)

3. SER AL, EC 4.3.1.19
   L-Serine -> H+ + Pyruvate + Ammonia  (cytosol)
   Genes: WP_005036967.1

Genes: WP_084053426.1, WP_005036967.1

Subsystem: Glycine, serine and threonine metabolism